Pathway: Carbapenem biosynthesis - Arsenophonus sp. aPb
KEGG pathway arse00332
Organism: Arsenophonus sp. aPb (Prokaryotes > Bacteria > Enterobacteria > Arsenophonus)
Genes are placed on KEGG's reference pathway by orthology. The organism may not use every step.
Only part of this genome's gene assignments is listed here.
Class: Metabolism > Biosynthesis of other secondary metabolites

[Reactions]
* L-Glutamate => L-Glutamyl 5-phosphate. ATP + L-Glutamate <=> ADP + L-Glutamyl 5-phosphate (R00239, EC 2.7.2.11). Catalysed by glutamate 5-kinase: proB (QE177_03830).
* L-Glutamyl 5-phosphate => L-Glutamate 5-semialdehyde. L-Glutamate 5-semialdehyde + Orthophosphate + NADP+ <=> L-Glutamyl 5-phosphate + NADPH + H+ (R03313, EC 1.2.1.41). Catalysed by glutamate-5-semialdehyde dehydrogenase: proA (QE177_03835).
